Pathway: Virion - Flavivirus and Alphavirus - Camelus ferus (Wild Bactrian camel)
KEGG pathway cfr03264
Organism: Camelus ferus (Wild Bactrian camel) (Eukaryotes > Animals > Mammals > Artiodactyla)
Projected from a reference pathway through KEGG orthologs, so not all of it need apply to this organism.
Class: Genetic Information Processing > Information processing in viruses

Genes:
* TYRO3 (102507823): tyrosine-protein kinase receptor TYRO3 isoform X1 [K05116; EC 2.7.10.1]
* CD209 (102508092): CD209 antigen [K06563]
* 102522376: LOW QUALITY PROTEIN: prohibitin [K17080]
* PHB1 (116656828): prohibitin isoform X1 [K17080]
* 102521706: hepatitis A virus cellular receptor 1 [K20413]
* MXRA8 (102503872): matrix remodeling-associated protein 8 [K24402]
